Organism: Oryza brachyantha
Source: MapMan bin assignment (PLAZA 5.0)

Porphobilinogen synthase (1):
- LOC102711811 (delta-aminolevulinic acid dehydratase, chloroplastic)

Porphobilinogen deaminase (1):
- OB02G14490

Synthase (1):
OB03G16390

MapMan bin: Coenzyme metabolism > tetrapyrrol biosynthesis > uroporphyrinogen III formation
Identifier: 7.12.2
Parent bin: Coenzyme metabolism > tetrapyrrol biosynthesis
Child terms with annotated genes: Coenzyme metabolism > tetrapyrrol biosynthesis > uroporphyrinogen III formation > porphobilinogen synthase (1); Coenzyme metabolism > tetrapyrrol biosynthesis > uroporphyrinogen III formation > porphobilinogen deaminase (1); Coenzyme metabolism > tetrapyrrol biosynthesis > uroporphyrinogen III formation > uroporphyrinogen III synthase (1)
